Thiamine metabolism in Haloferax volcanii DS2
Subsystem of KBase model GCF_000025685.1, a genome-scale metabolic model of Haloferax volcanii DS2. It holds 6 reactions and 5 genes.
The model file names no subsystems; reactions are grouped by the subsystem or pathway that their identifiers have in BiGG, VMH, KEGG or MetaCyc, so a group may be only a fragment of its pathway.

- ATP + Toxopyrimidine <-> ADP + H+ + 4-Amino-5-phosphomethyl-2-methylpyrimidine in the cytosol. ATP:4-amino-5-hydroxymethyl-2-methylpyrimidine 5-phosphotransferase (EC 2.7.1.49), encoded by thiD [HVO_RS17575].
- ATP + H+ + 4-Amino-5-phosphomethyl-2-methylpyrimidine <-> ADP + 4-Amino-2-methyl-5-diphosphomethylpyrimidine in the cytosol. ATP:4-amino-2-methyl-5-phosphomethylpyrimidine phosphotransferase (EC 2.7.4.7), encoded by thiD [HVO_RS17575].
- 4-Methyl-5--2-phosphoethyl-thiazole + 4-Amino-2-methyl-5-diphosphomethylpyrimidine <-> PPi + Thiamine phosphate in the cytosol. 2-methyl-4-amino-5-hydroxymethylpyrimidine-diphosphate:4-methyl-5-(2-phosphoethyl)-thiazole 2-methyl-4-aminopyridine-5-methenyltransferase (EC 2.5.1.3), encoded by HVO_RS07885 or thiE [HVO_RS17585].
- ATP + H+ + Thiamine phosphate <-> ADP + TPP in the cytosol. ATP:thiamin-phosphate phosphotransferase (EC 2.7.4.16), encoded by thiL [HVO_RS13630].
- ATP + 4-Methyl-5--2-hydroxyethyl-thiazole <-> ADP + H+ + 4-Methyl-5--2-phosphoethyl-thiazole in the cytosol. ATP:4-methyl-5-(2-hydroxyethyl)-thiazole 2-phosphotransferase (EC 2.7.1.50), encoded by thiM [HVO_RS17580].
- Pyruvate + H+ + Glyceraldehyde3-phosphate -> CO2 + 1-deoxy-D-xylulose5-phosphate in the cytosol. 1-Deoxy-D-xylulose-5-phosphate pyruvate-lyase (carboxylating) (EC 2.2.1.7), no gene assigned.

Genes: HVO_RS07885, thiE, thiD, thiM, thiL